EMBL GEMs Conexibacter woesei DSM 14684: Aromatic Compound degradation
Organism: Conexibacter woesei DSM 14684
7 reactions and 4 genes.
The model file names no subsystems; reactions are grouped by the subsystem or pathway that their identifiers have in BiGG, VMH, KEGG or MetaCyc, so a group may be only a fragment of its pathway.

1. Benzoylsuccinyl-CoA thiolase (BSCT)
   Coenzyme A + 4 H+ + O-Succinylbenzoyl-CoA <=> Succinyl-CoA + Benzoyl-CoA  (cytosol)

2. Succinyl:4-hydroxybenzoate CoA transferase (SUCBZT2)
   4-Hydroxybenzoate + Succinyl-CoA <=> Succinate + 4 hydroxybenoyl CoA  (cytosol)

3. Benzyl alcohol dehydrogenase (BZALDH), EC 1.1.1.90
   Nicotinamide adenine dinucleotide + Benzyl alcohol <=> H+ + Nicotinamide adenine dinucleotide - reduced + Benzaldehyde  (cytosol)
   Genes: WP_041730325.1

4. Benzaldehyde dehydrogenase (BZDH), EC 1.2.1.29
   H2O + Nicotinamide adenine dinucleotide + Benzaldehyde => 2 H+ + Nicotinamide adenine dinucleotide - reduced + Benzoate  (cytosol)
   Genes: WP_012933772.1 or WP_012935804.1

5. Benzoate CoA ligase (BCOALIG), EC 6.2.1.25
   ATP + Coenzyme A + 4 H+ + Benzoate => AMP + Diphosphate + Benzoyl-CoA  (cytosol)
   Genes: WP_012935162.1

6. VNDH 2 (VNDH_2), EC 1.2.1.64
   H2O + Nicotinamide adenine dinucleotide + 4-Hydroxybenzaldehyde => 4-Hydroxybenzoate + 2 H+ + Nicotinamide adenine dinucleotide - reduced  (cytosol)
   Genes: WP_012933772.1

7. 4-hydroxybenzoate--coenzyme A ligase (BCOALIG2), EC 6.2.1.27
   4-Hydroxybenzoate + ATP + Coenzyme A => AMP + Diphosphate + 4 hydroxybenoyl CoA  (cytosol)
   Genes: WP_012935162.1